A KEGG organism pathway
Organism: Actinobacillus genomosp. 1 (Prokaryotes > Bacteria > other Gammaproteobacteria > Actinobacillus)
Projected from a reference pathway through KEGG orthologs, so not all of it need apply to this organism.

## Reaction sequence 1
1. Oxaloacetate => Phosphoenolpyruvate. ATP + Oxaloacetate <=> ADP + Phosphoenolpyruvate + CO2 (R00341, EC 4.1.1.49). Catalysed by phosphoenolpyruvate carboxykinase (ATP): pckA (NYR63_04310).
2. Phosphoenolpyruvate <=> 2-Phospho-D-glycerate. 2-Phospho-D-glycerate <=> Phosphoenolpyruvate + H2O (R00658, EC 4.2.1.11). Catalysed by enolase 1/2/3: eno (NYR63_05785).
3. 2-Phospho-D-glycerate <=> 3-Phospho-D-glycerate (R01518, EC 5.4.2.11). Catalysed by 2,3-bisphosphoglycerate-dependent phosphoglycerate mutase: NYR63_04535.
4. 3-Phospho-D-glycerate <=> 3-Phospho-D-glyceroyl phosphate. ATP + 3-Phospho-D-glycerate <=> ADP + 3-Phospho-D-glyceroyl phosphate (R01512, EC 2.7.2.3). Catalysed by phosphoglycerate kinase: NYR63_06585.
5. 3-Phospho-D-glyceroyl phosphate <=> D-Glyceraldehyde 3-phosphate. D-Glyceraldehyde 3-phosphate + Orthophosphate + NAD+ <=> 3-Phospho-D-glyceroyl phosphate + NADH + H+ (R01061, EC 1.2.1.12). Catalysed by glyceraldehyde 3-phosphate dehydrogenase (phosphorylating): gap (NYR63_02425).
6. D-Glyceraldehyde 3-phosphate <=> Glycerone phosphate (R01015, EC 5.3.1.1). Catalysed by triosephosphate isomerase (TIM): tpiA (NYR63_10645).
7. Glycerone phosphate + D-Glyceraldehyde 3-phosphate <=> D-Fructose 1,6-bisphosphate. D-Fructose 1,6-bisphosphate <=> Glycerone phosphate + D-Glyceraldehyde 3-phosphate (R01068, EC 4.1.2.13). Catalysed by fructose-bisphosphate aldolase, class II: fbaA (NYR63_06580).
8. D-Fructose 1,6-bisphosphate => D-Fructose 6-phosphate. D-Fructose 1,6-bisphosphate + H2O <=> D-Fructose 6-phosphate + Orthophosphate (R00762, EC 3.1.3.11). Catalysed by fructose-1,6-bisphosphatase II: glpX (NYR63_03235); fructose-1,6-bisphosphatase I: fbp (NYR63_07535).

## Reaction sequence 2
1. Pyruvate + Thiamin diphosphate => 2-(alpha-Hydroxyethyl)thiamine diphosphate. Pyruvate + Thiamin diphosphate <=> 2-(alpha-Hydroxyethyl)thiamine diphosphate + CO2 (R00014, EC 1.2.4.1). Catalysed by pyruvate dehydrogenase E1 component: aceE (NYR63_04070).
2. 2-(alpha-Hydroxyethyl)thiamine diphosphate + Enzyme N6-(lipoyl)lysine <=> [Dihydrolipoyllysine-residue acetyltransferase] S-acetyldihydrolipoyllysine + Thiamin diphosphate (R03270, EC 1.2.4.1). Catalysed by pyruvate dehydrogenase E1 component: aceE.
3. [Dihydrolipoyllysine-residue acetyltransferase] S-acetyldihydrolipoyllysine <=> Acetyl-CoA + Enzyme N6-(dihydrolipoyl)lysine. Acetyl-CoA + Enzyme N6-(dihydrolipoyl)lysine <=> CoA + [Dihydrolipoyllysine-residue acetyltransferase] S-acetyldihydrolipoyllysine (R02569, EC 2.3.1.12). Catalysed by pyruvate dehydrogenase E2 component (dihydrolipoyllysine-residue acetyltransferase): aceF (NYR63_04065).
  Alternative to steps 1-3: Pyruvate => Acetyl-CoA. Pyruvate + CoA + NAD+ <=> Acetyl-CoA + CO2 + NADH + H+ (R00209, EC 1.2.1.104). Catalysed by pyruvate dehydrogenase E1 component: aceE; dihydrolipoyl dehydrogenase: lpdA (NYR63_04060); pyruvate dehydrogenase E2 component (dihydrolipoyllysine-residue acetyltransferase): aceF.
4. Enzyme N6-(dihydrolipoyl)lysine <=> Enzyme N6-(lipoyl)lysine. Enzyme N6-(dihydrolipoyl)lysine + NAD+ <=> Enzyme N6-(lipoyl)lysine + NADH + H+ (R07618, EC 1.8.1.4). Catalysed by dihydrolipoyl dehydrogenase: lpdA.

## Reaction sequence 3 (genes listed for only part of it)
1. alpha-D-Glucose => alpha-D-Glucose 6-phosphate. Reaction R01786 or R02189 or R09085. No gene is listed for this step.
2. alpha-D-Glucose 6-phosphate <=> D-Fructose 6-phosphate (R13199, EC 5.3.1.9). Catalysed by glucose-6-phosphate isomerase: pgi (NYR63_05900).
3. D-Fructose 6-phosphate => D-Fructose 1,6-bisphosphate. ATP + D-Fructose 6-phosphate <=> ADP + D-Fructose 1,6-bisphosphate (R00756, EC 2.7.1.11). Catalysed by 6-phosphofructokinase 1: pfkA (NYR63_05835).
4. D-Fructose 1,6-bisphosphate <=> Glycerone phosphate + D-Glyceraldehyde 3-phosphate. Reaction R01068 (fbaA), as in step 7 of reaction sequence 1.
5. Glycerone phosphate <=> D-Glyceraldehyde 3-phosphate. Reaction R01015 (tpiA), as in step 6 of reaction sequence 1.
6. D-Glyceraldehyde 3-phosphate <=> 3-Phospho-D-glyceroyl phosphate. Reaction R01061 (gap), as in step 5 of reaction sequence 1.
7. 3-Phospho-D-glyceroyl phosphate <=> 3-Phospho-D-glycerate. Reaction R01512 (NYR63_06585), as in step 4 of reaction sequence 1.
8. 3-Phospho-D-glycerate <=> 2-Phospho-D-glycerate. Reaction R01518 (NYR63_04535), as in step 3 of reaction sequence 1.
9. 2-Phospho-D-glycerate <=> Phosphoenolpyruvate. Reaction R00658 (eno), as in step 2 of reaction sequence 1.
10. Phosphoenolpyruvate => Pyruvate. ATP + Pyruvate <=> ADP + Phosphoenolpyruvate (R00200, EC 2.7.1.40). Catalysed by pyruvate kinase: pyk (NYR63_00990).

## Further reactions
  alpha-D-Glucose <=> beta-D-Glucose (R01602, EC 5.1.3.3). Catalysed by aldose 1-epimerase: NYR63_05240.
  alpha-D-Glucose 6-phosphate <=> beta-D-Glucose 6-phosphate (R02739, EC 5.1.3.15, 5.3.1.9). Catalysed by glucose-6-phosphate 1-epimerase: NYR63_10615; glucose-6-phosphate isomerase: pgi.
  alpha-D-Glucose 6-phosphate <=> beta-D-Fructose 6-phosphate (R02740, EC 5.3.1.9). Catalysed by glucose-6-phosphate isomerase: pgi.
  Acetaldehyde <=> Acetate. Acetaldehyde + NAD+ + H2O <=> Acetate + NADH + H+ (R00710, EC 1.2.1.3). Catalysed by aldehyde dehydrogenase (NAD+): NYR63_11070.
  Ethanol <=> Acetaldehyde. Ethanol + NADP+ <=> Acetaldehyde + NADPH + H+ (R00746, EC 1.1.1.2). Catalysed by alcohol dehydrogenase (NADP+): NYR63_10985.
  Ethanol <=> Acetaldehyde. Ethanol + NAD+ <=> Acetaldehyde + NADH + H+ (R00754, EC 1.1.1.1). Catalysed by S-(hydroxymethyl)glutathione dehydrogenase / alcohol dehydrogenase: NYR63_06330; acetaldehyde dehydrogenase / alcohol dehydrogenase: adhE (NYR63_05310); alcohol dehydrogenase, propanol-preferring: adhP (NYR63_10795).
  D-Glucose => alpha-D-Glucose 6-phosphate. Protein N(pi)-phospho-L-histidine + D-Glucose <=> Protein histidine + alpha-D-Glucose 6-phosphate (R02738, EC 2.7.1.199). Catalysed by sugar PTS system EIIA component: crr (NYR63_07005).
  Salicin => Salicin 6-phosphate. Protein N(pi)-phospho-L-histidine + Salicin <=> Protein histidine + Salicin 6-phosphate (R04394, EC 2.7.1.-). Catalysed by sugar PTS system EIIA component: crr.
  Arbutin => Arbutin 6-phosphate. Protein N(pi)-phospho-L-histidine + Arbutin <=> Protein histidine + Arbutin 6-phosphate (R05132, EC 2.7.1.-). Catalysed by sugar PTS system EIIA component: crr.

The pathway described above: Glycolysis / Gluconeogenesis - Actinobacillus genomosp. 1
KEGG pathway agp00010
Class: Metabolism > Carbohydrate metabolism

Glycolysis is the process of converting glucose into pyruvate and generating small amounts of ATP (energy) and NADH (reducing power). It is a central pathway that produces important precursor metabolites: six-carbon compounds of glucose-6P and fructose-6P and three-carbon compounds of glycerone-P, glyceraldehyde-3P, glycerate-3P, phosphoenolpyruvate, and pyruvate. Acetyl-CoA, another important precursor metabolite, is produced by oxidative decarboxylation of pyruvate. When the enzyme genes of this pathway are examined in completely sequenced genomes, the reaction steps of three-carbon compounds from glycerone-P to pyruvate form a conserved core module, which is found in almost all organisms and which sometimes contains operon structures in bacterial genomes. Gluconeogenesis is a synthesis pathway of glucose from noncarbohydrate precursors. It is essentially a reversal of glycolysis with minor variations of alternative paths.

## Modules complete in this genome
  Glycolysis, core module involving three-carbon compounds (M00002)
  Gluconeogenesis, oxaloacetate => fructose-6P (M00003)
  Pyruvate oxidation, pyruvate => acetyl-CoA (M00307)
